MapMan bin: Vesicle trafficking > post-Golgi trafficking > clathrin coated vesicle (CCV) machinery > AP-3 cargo adaptor complex > large subunit delta (AP3D)
Species: Sorghum bicolor
Database: MapMan bin assignment (PLAZA 5.0)
Identifier: 22.3.1.4.1
Parent bin: Vesicle trafficking > post-Golgi trafficking > clathrin coated vesicle (CCV) machinery > AP-3 cargo adaptor complex

Genes assigned to this bin (3):
- LOC8066348 (AP-3 complex subunit delta)
- Sobic.010G144000
- Sobic.010G184900
